Pathway: Glycolysis / Gluconeogenesis - Rhodococcus pseudokoreensis
KEGG pathway rpsk00010
Organism: Rhodococcus pseudokoreensis (Prokaryotes > Bacteria > Actinomycetota > Rhodococcus)
The steps and any description are KEGG's general ones. This genome's genes are matched to them by orthology.
Class: Metabolism > Carbohydrate metabolism

Glycolysis is the process of converting glucose into pyruvate and generating small amounts of ATP (energy) and NADH (reducing power). It is a central pathway that produces important precursor metabolites: six-carbon compounds of glucose-6P and fructose-6P and three-carbon compounds of glycerone-P, glyceraldehyde-3P, glycerate-3P, phosphoenolpyruvate, and pyruvate. Acetyl-CoA, another important precursor metabolite, is produced by oxidative decarboxylation of pyruvate. When the enzyme genes of this pathway are examined in completely sequenced genomes, the reaction steps of three-carbon compounds from glycerone-P to pyruvate form a conserved core module, which is found in almost all organisms and which sometimes contains operon structures in bacterial genomes. Gluconeogenesis is a synthesis pathway of glucose from noncarbohydrate precursors. It is essentially a reversal of glycolysis with minor variations of alternative paths.

## Glycolysis (Embden-Meyerhof pathway), glucose => pyruvate (module M00001, complete in this genome)
Step 1: alpha-D-Glucose => alpha-D-Glucose 6-phosphate. ATP + alpha-D-Glucose <=> ADP + alpha-D-Glucose 6-phosphate (R01786, EC 2.7.1.2). Catalysed by glucokinase: JWS13_16170, JWS13_21735, JWS13_39440, JWS13_40630. Alternatively: Polyphosphate + alpha-D-Glucose <=> Polyphosphate + alpha-D-Glucose 6-phosphate (R02189, EC 2.7.1.63). Catalysed by polyphosphate glucokinase: JWS13_07405.
Step 2: alpha-D-Glucose 6-phosphate <=> D-Fructose 6-phosphate (R13199, EC 5.3.1.9). Catalysed by glucose-6-phosphate isomerase: pgi (JWS13_13745), pgi (JWS13_28045), pgi (JWS13_28365).
Step 3: D-Fructose 6-phosphate => D-Fructose 1,6-bisphosphate. ATP + D-Fructose 6-phosphate <=> ADP + D-Fructose 1,6-bisphosphate (R00756, EC 2.7.1.11). Catalysed by ATP-dependent phosphofructokinase / diphosphate-dependent phosphofructokinase: JWS13_08785.
Step 4: D-Fructose 1,6-bisphosphate <=> Glycerone phosphate + D-Glyceraldehyde 3-phosphate (R01068, EC 4.1.2.13). Catalysed by fructose-bisphosphate aldolase, class II: fbaA (JWS13_13895).
Step 5: Glycerone phosphate <=> D-Glyceraldehyde 3-phosphate. D-Glyceraldehyde 3-phosphate <=> Glycerone phosphate (R01015, EC 5.3.1.1). Catalysed by triosephosphate isomerase (TIM): JWS13_06615.
Step 6: D-Glyceraldehyde 3-phosphate <=> 3-Phospho-D-glyceroyl phosphate. D-Glyceraldehyde 3-phosphate + Orthophosphate + NAD+ <=> 3-Phospho-D-glyceroyl phosphate + NADH + H+ (R01061, EC 1.2.1.12). Catalysed by glyceraldehyde 3-phosphate dehydrogenase (phosphorylating): gap (JWS13_06625), JWS13_26545.
Step 7: 3-Phospho-D-glyceroyl phosphate <=> 3-Phospho-D-glycerate. ATP + 3-Phospho-D-glycerate <=> ADP + 3-Phospho-D-glyceroyl phosphate (R01512, EC 2.7.2.3). Catalysed by phosphoglycerate kinase: JWS13_06620.
Step 8: 3-Phospho-D-glycerate <=> 2-Phospho-D-glycerate. 2-Phospho-D-glycerate <=> 3-Phospho-D-glycerate (R01518, EC 5.4.2.11). Catalysed by 2,3-bisphosphoglycerate-dependent phosphoglycerate mutase: JWS13_35265.
Step 9: 2-Phospho-D-glycerate <=> Phosphoenolpyruvate. 2-Phospho-D-glycerate <=> Phosphoenolpyruvate + H2O (R00658, EC 4.2.1.11). Catalysed by enolase 1/2/3: eno (JWS13_01005), eno (JWS13_12840).
Step 10: Phosphoenolpyruvate => Pyruvate. ATP + Pyruvate <=> ADP + Phosphoenolpyruvate (R00200, EC 2.7.1.40). Catalysed by pyruvate kinase: pyk (JWS13_04895), pyk (JWS13_29065), pyk (JWS13_32115), pyk (JWS13_41185).

## Gluconeogenesis, oxaloacetate => fructose-6P (module M00003, complete in this genome)
Step 1: Oxaloacetate => Phosphoenolpyruvate. GTP + Oxaloacetate <=> GDP + Phosphoenolpyruvate + CO2 (R00431, EC 4.1.1.32). Catalysed by phosphoenolpyruvate carboxykinase (GTP): JWS13_16195. Alternatively: ITP + Oxaloacetate <=> IDP + Phosphoenolpyruvate + CO2 (R00726, EC 4.1.1.32). Catalysed by phosphoenolpyruvate carboxykinase (GTP): JWS13_16195.
Step 2: Phosphoenolpyruvate <=> 2-Phospho-D-glycerate. Reaction R00658 (eno), as in step 9 of module M00001.
Step 3: 2-Phospho-D-glycerate <=> 3-Phospho-D-glycerate. Reaction R01518 (JWS13_35265), as in step 8 of module M00001.
Step 4: 3-Phospho-D-glycerate <=> 3-Phospho-D-glyceroyl phosphate. Reaction R01512 (JWS13_06620), as in step 7 of module M00001.
Step 5: 3-Phospho-D-glyceroyl phosphate <=> D-Glyceraldehyde 3-phosphate. Reaction R01061 (gap, JWS13_26545), as in step 6 of module M00001.
Step 6: D-Glyceraldehyde 3-phosphate <=> Glycerone phosphate. Reaction R01015 (JWS13_06615), as in step 5 of module M00001.
Step 7: Glycerone phosphate + D-Glyceraldehyde 3-phosphate <=> D-Fructose 1,6-bisphosphate. Reaction R01068 (fbaA), as in step 4 of module M00001.
Step 8: D-Fructose 1,6-bisphosphate => D-Fructose 6-phosphate. D-Fructose 1,6-bisphosphate + H2O <=> D-Fructose 6-phosphate + Orthophosphate (R00762, EC 3.1.3.11). Catalysed by fructose-1,6-bisphosphatase II: glpX (JWS13_11850), glpX (JWS13_28340).

## Pyruvate oxidation, pyruvate => acetyl-CoA (module M00307, complete in this genome)
Step 1: Pyruvate + Thiamin diphosphate => 2-(alpha-Hydroxyethyl)thiamine diphosphate. Pyruvate + Thiamin diphosphate <=> 2-(alpha-Hydroxyethyl)thiamine diphosphate + CO2 (R00014, EC 1.2.4.1). Catalysed by pyruvate dehydrogenase E1 component: JWS13_01330, JWS13_28010, aceE (JWS13_32110), aceE (JWS13_40220), JWS13_43185.
Step 2: 2-(alpha-Hydroxyethyl)thiamine diphosphate + Enzyme N6-(lipoyl)lysine <=> [Dihydrolipoyllysine-residue acetyltransferase] S-acetyldihydrolipoyllysine + Thiamin diphosphate (R03270, EC 1.2.4.1). Catalysed by pyruvate dehydrogenase E1 component: JWS13_01330, JWS13_28010, aceE, JWS13_43185.
Step 3: [Dihydrolipoyllysine-residue acetyltransferase] S-acetyldihydrolipoyllysine <=> Acetyl-CoA + Enzyme N6-(dihydrolipoyl)lysine. Acetyl-CoA + Enzyme N6-(dihydrolipoyl)lysine <=> CoA + [Dihydrolipoyllysine-residue acetyltransferase] S-acetyldihydrolipoyllysine (R02569, EC 2.3.1.12). Catalysed by pyruvate dehydrogenase E2 component (dihydrolipoyllysine-residue acetyltransferase): JWS13_15650, sucB (JWS13_40455).
- Alternative to steps 1-3: Pyruvate => Acetyl-CoA. Pyruvate + CoA + NAD+ <=> Acetyl-CoA + CO2 + NADH + H+ (R00209, EC 1.2.1.104). Catalysed by pyruvate dehydrogenase E1 component: JWS13_01330, JWS13_28010, aceE, JWS13_43185; dihydrolipoyl dehydrogenase: lpdA (JWS13_15655), lpdA (JWS13_18870), lpdA (JWS13_27000), lpdA (JWS13_27940), lpdA (JWS13_29285), lpdA (JWS13_34675); pyruvate dehydrogenase E2 component (dihydrolipoyllysine-residue acetyltransferase): JWS13_15650, sucB. Alternatively: 2 Reduced ferredoxin + Acetyl-CoA + CO2 + 2 H+ <=> 2 Oxidized ferredoxin + Pyruvate + CoA (R01196, EC 1.2.7.11). Catalysed by 2-oxoglutarate/2-oxoacid ferredoxin oxidoreductase subunit alpha: JWS13_33405; 2-oxoglutarate/2-oxoacid ferredoxin oxidoreductase subunit beta: JWS13_33410.
Step 4: Enzyme N6-(dihydrolipoyl)lysine <=> Enzyme N6-(lipoyl)lysine. Enzyme N6-(dihydrolipoyl)lysine + NAD+ <=> Enzyme N6-(lipoyl)lysine + NADH + H+ (R07618, EC 1.8.1.4). Catalysed by dihydrolipoyl dehydrogenase: lpdA.

## Further reactions
- alpha-D-Glucose <=> beta-D-Glucose (R01602, EC 5.1.3.3). Catalysed by aldose 1-epimerase: JWS13_17040.
- beta-D-Glucose => beta-D-Glucose 6-phosphate. ATP + beta-D-Glucose <=> ADP + beta-D-Glucose 6-phosphate (R01600, EC 2.7.1.2). Catalysed by glucokinase: JWS13_16170, JWS13_21735, JWS13_39440, JWS13_40630.
- beta-D-Glucose => beta-D-Glucose 6-phosphate. Polyphosphate + beta-D-Glucose <=> Polyphosphate + beta-D-Glucose 6-phosphate (R02187, EC 2.7.1.63). Catalysed by polyphosphate glucokinase: JWS13_07405.
- alpha-D-Glucose 6-phosphate <=> beta-D-Glucose 6-phosphate (R02739, EC 5.3.1.9). Catalysed by glucose-6-phosphate isomerase: pgi.
- alpha-D-Glucose 6-phosphate <=> beta-D-Fructose 6-phosphate (R02740, EC 5.3.1.9). Catalysed by glucose-6-phosphate isomerase: pgi.
- D-Fructose 6-phosphate <=> D-Fructose 1,6-bisphosphate. Diphosphate + D-Fructose 6-phosphate <=> Orthophosphate + D-Fructose 1,6-bisphosphate (R00764, EC 2.7.1.90). Catalysed by ATP-dependent phosphofructokinase / diphosphate-dependent phosphofructokinase: JWS13_08785.
- Pyruvate <=> Phosphoenolpyruvate. ATP + Pyruvate + H2O <=> AMP + Phosphoenolpyruvate + Orthophosphate (R00199, EC 2.7.9.2). Catalysed by pyruvate, water dikinase: ppsA (JWS13_18045).
- Pyruvate <=> Phosphoenolpyruvate. ATP + Pyruvate + Orthophosphate <=> AMP + Phosphoenolpyruvate + Diphosphate (R00206, EC 2.7.9.1). Catalysed by pyruvate, orthophosphate dikinase: JWS13_19670, JWS13_24095, JWS13_27285, JWS13_27655.
- Acetyl-CoA => Acetate. ATP + Acetate + CoA <=> ADP + Acetyl-CoA + Orthophosphate (R00229, EC 6.2.1.13). Catalysed by acetate---CoA ligase (ADP-forming): JWS13_43210.
- Acetate => Acetyl-CoA. ATP + Acetate + CoA <=> AMP + Diphosphate + Acetyl-CoA (R00235, EC 6.2.1.1). Catalysed by acetyl-CoA synthetase: JWS13_08290, acs (JWS13_21490), JWS13_26180, JWS13_28775, JWS13_30645, JWS13_36610, JWS13_37895.
- Acetaldehyde <=> Acetate. Acetaldehyde + NAD+ + H2O <=> Acetate + NADH + H+ (R00710, EC 1.2.1.3). Catalysed by aldehyde dehydrogenase (NAD+): JWS13_05020, JWS13_14980, JWS13_15070, JWS13_16185, JWS13_18680, JWS13_19450, JWS13_19870, JWS13_28055, JWS13_28260, JWS13_28350, JWS13_28355, JWS13_28445, JWS13_28680, JWS13_28710, JWS13_28835, JWS13_30585, JWS13_31365, JWS13_32505, JWS13_32675, JWS13_35050, JWS13_37040, JWS13_42505.
- Acetaldehyde <=> Acetate. Acetaldehyde + NADP+ + H2O <=> Acetate + NADPH + H+ (R00711, EC 1.2.1.5, 1.2.1.-). Catalysed by aldehyde dehydrogenase (NAD(P)+): JWS13_37225; aldehyde dehydrogenase: JWS13_10805.
- Ethanol <=> Acetaldehyde. Ethanol + NADP+ <=> Acetaldehyde + NADPH + H+ (R00746, EC 1.1.1.2). Catalysed by alcohol dehydrogenase (NADP+): JWS13_32515, JWS13_34780.
- Ethanol <=> Acetaldehyde. Ethanol + NAD+ <=> Acetaldehyde + NADH + H+ (R00754, EC 1.1.1.1). Catalysed by S-(hydroxymethyl)glutathione dehydrogenase / alcohol dehydrogenase: JWS13_26690, JWS13_40180; alcohol dehydrogenase, propanol-preferring: JWS13_12380, JWS13_18210, JWS13_19770, JWS13_30980, JWS13_34630, JWS13_42125, JWS13_42170.
- D-Glucose 1-phosphate <=> alpha-D-Glucose 6-phosphate (R00959, EC 5.4.2.2). Catalysed by phosphoglucomutase: JWS13_09110.
- D-Glucose => alpha-D-Glucose 6-phosphate. Protein N(pi)-phospho-L-histidine + D-Glucose <=> Protein histidine + alpha-D-Glucose 6-phosphate (R02738, EC 2.7.1.199). Catalysed by sugar PTS system EIIA component: JWS13_38215.
- Salicin => Salicin 6-phosphate. Protein N(pi)-phospho-L-histidine + Salicin <=> Protein histidine + Salicin 6-phosphate (R04394, EC 2.7.1.-). Catalysed by sugar PTS system EIIA component: JWS13_38215.
- Arbutin => Arbutin 6-phosphate. Protein N(pi)-phospho-L-histidine + Arbutin <=> Protein histidine + Arbutin 6-phosphate (R05132, EC 2.7.1.-). Catalysed by sugar PTS system EIIA component: JWS13_38215.

## Modules complete in this genome
- Glycolysis, core module involving three-carbon compounds (M00002)
- Gluconeogenesis, oxaloacetate => fructose-6P (M00003)
- Glycolysis (Embden-Meyerhof pathway), glucose => pyruvate (M00001)
- Pyruvate oxidation, pyruvate => acetyl-CoA (M00307)
